A KEGG organism pathway
Organism: Weissella diestrammenae (Prokaryotes > Bacteria > Bacilli > Weissella)
The steps and any description are KEGG's general ones. This genome's genes are matched to them by orthology.

[Reactions]
* Phosphatidate => CDP-diacylglycerol. CTP + Phosphatidate <=> Diphosphate + CDP-diacylglycerol (R01799, EC 2.7.7.41). Catalysed by phosphatidate cytidylyltransferase: H9L19_05135.
* 1,2-Diacyl-sn-glycerol => Phosphatidate. ATP + 1,2-Diacyl-sn-glycerol <=> ADP + Phosphatidate (R02240, EC 2.7.1.107). Catalysed by diacylglycerol kinase (ATP): H9L19_01550.
* sn-Glycero-3-phosphocholine => sn-Glycerol 3-phosphate + Choline. sn-Glycero-3-phosphocholine + H2O <=> Choline + sn-Glycerol 3-phosphate (R01030, EC 3.1.4.46). Catalysed by glycerophosphoryl diester phosphodiesterase: H9L19_07740.
* sn-Glycerol 3-phosphate <=> Glycerone phosphate. sn-Glycerol 3-phosphate + NAD+ <=> Glycerone phosphate + NADH + H+ (R00842, EC 1.1.1.94). Catalysed by glycerol-3-phosphate dehydrogenase (NAD(P)+): H9L19_01820.
* 1-Acyl-sn-glycerol 3-phosphate => Phosphatidate. Phosphatidate + CoA <=> 1-Acyl-sn-glycerol 3-phosphate + Acyl-CoA (R02241, EC 2.3.1.51). Catalysed by 1-acyl-sn-glycerol-3-phosphate acyltransferase: H9L19_00735.
* sn-Glycerol 3-phosphate <=> Glycerone phosphate. sn-Glycerol 3-phosphate + NADP+ <=> Glycerone phosphate + NADPH + H+ (R00844, EC 1.1.1.94). Catalysed by glycerol-3-phosphate dehydrogenase (NAD(P)+): H9L19_01820.
* sn-Glycerol 3-phosphate => 1-Acyl-sn-glycerol 3-phosphate. Acyl phosphate + sn-Glycerol 3-phosphate <=> 1-Acyl-sn-glycerol 3-phosphate + Orthophosphate (R12241, EC 2.3.1.275). Catalysed by acyl phosphate:glycerol-3-phosphate acyltransferase: plsY (H9L19_00775).
* sn-Glycero-3-phosphoethanolamine => Ethanolamine + sn-Glycerol 3-phosphate. sn-Glycero-3-phosphoethanolamine + H2O <=> Ethanolamine + sn-Glycerol 3-phosphate (R01470, EC 3.1.4.46). Catalysed by glycerophosphoryl diester phosphodiesterase: H9L19_07740.
* CDP-diacylglycerol => Phosphatidylglycerophosphate. CDP-diacylglycerol + sn-Glycerol 3-phosphate <=> CMP + Phosphatidylglycerophosphate (R01801, EC 2.7.8.5). Catalysed by CDP-diacylglycerol---glycerol-3-phosphate 3-phosphatidyltransferase: pgsA (H9L19_00835).
* Phosphatidylglycerophosphate => Phosphatidylglycerol. Phosphatidylglycerophosphate + H2O <=> Phosphatidylglycerol + Orthophosphate (R02029, EC 3.1.3.27). Catalysed by phosphatidylglycerophosphatase: H9L19_01730.
* Phosphatidylglycerol => Cardiolipin. 2 Phosphatidylglycerol <=> Cardiolipin + Glycerol (R07390, EC 2.7.8.-). Catalysed by cardiolipin synthase A/B: cls (H9L19_00855).

Name of this pathway: Glycerophospholipid metabolism - Weissella diestrammenae
KEGG pathway wdi00564
Class: Metabolism > Lipid metabolism
